Protein modification > phosphorylation > TKL protein kinase superfamily > LRR-VIII protein kinase families > protein kinase (LRR-VIII-1)
Oropetium thomaeum, MapMan bin assignment (PLAZA 5.0)

Identifier: 18.4.1.8.1
Parent bin: Protein modification > phosphorylation > TKL protein kinase superfamily > LRR-VIII protein kinase families

Genes assigned to this bin (9):
Ot_Chr4_g01217, Ot_Chr5_gn36107, Ot_Chr6_g23766, Ot_Chr3_g18676, Ot_Chr5_g26785, Ot_Chr3_g18688, Ot_Chr2_g10715, Ot_Chr3_gn34336, Ot_Chr5_g03350
